esterified suberin biosynthesis

Organism: Zea mays Oh43
Source: MaizeGDB_E2P2_Oh43 E2P2 pathway table (computationally predicted pathway/genome database)

Identifier: PWY-7120
Pathway class: Metabolic Clusters; Plant Cell Structures
Linked pathways: 16-hydroxypalmitate -> suberin monomers biosynthesis
Evidence in the reference record: experimental
References: PMID 19759341, 19846769, 17259262

Summary (from the reference record of this pathway):
Suberin is a polymeric plant cell wall constituent mainly found in the epidermal tissues of underground plant parts. Suberin consists of two domains, a polyaromatic and a polyaliphatic domain. The polyaromatics are predominately located within the primary cell wall, and the polyaliphatics are located between the primary cell wall and the plasmalemma. The two domains are supposed to be cross-linked. Esterification of the different aliphatic monomers to the aromatic components and glycerol may be an important means of achieving the cross-linking that is required to form a protective hydrophobic polymeric matrix [PMID 19846769].

Steps:
1. feruloyl-CoA + 16-hydroxypalmitate => coenzyme A + 16-feruloyloxypalmitate (EC 2.3.1.188; RXN-10749)
   enzyme: omega-hydroxypalmitate O-feruloyl transferase, encoded by Zm00039ab028150, Zm00039ab148130, Zm00039ab228360, Zm00039ab372100, Zm00039ab374630, Zm00039ab427590, Zm00039ab431230

Genes (7): Zm00039ab028150, Zm00039ab148130, Zm00039ab228360, Zm00039ab372100, Zm00039ab374630, Zm00039ab427590, Zm00039ab431230
